Ribosome 50S subunit in Occallatibacter riparius DSM 25168

Genome GCF_025264625.1 (Acidobacteriota); 33 of 33 orthologous groups present.

- RplA, Ribosomal protein L1 (COG0081): MOP44_RS10560 (WP_260795996.1, 236 aa)
- RplB, Ribosomal protein L2 (COG0090): MOP44_RS10090 (WP_260795912.1, 274 aa)
- RplC, Ribosomal protein L3 (COG0087): MOP44_RS10075 (WP_260795909.1, 241 aa)
- RplD, Ribosomal protein L4 (COG0088): MOP44_RS10080 (WP_260795910.1, 225 aa)
- RplE, Ribosomal protein L5 (COG0094): MOP44_RS10135 (WP_260795921.1, 182 aa)
- RplF, Ribosomal protein L6P/L9E (COG0097): MOP44_RS10150 (WP_260795924.1, 179 aa)
- RplI, Ribosomal protein L9 (COG0359): MOP44_RS03645 (WP_260794547.1, 164 aa)
- RplJ, Ribosomal protein L10 (COG0244): MOP44_RS10565 (WP_260795997.1, 177 aa)
- RplK, Ribosomal protein L11 (COG0080): MOP44_RS10520 (WP_260795988.1, 145 aa)
- RplL, Ribosomal protein L7/L12 (COG0222): MOP44_RS10570 (WP_260795998.1, 125 aa)
- RplM, Ribosomal protein L13 (COG0102): MOP44_RS16050 (WP_260791140.1, 143 aa)
- RplN, Ribosomal protein L14 (COG0093): MOP44_RS10125 (WP_260795919.1, 123 aa)
- RplO, Ribosomal protein L15 (COG0200): MOP44_RS10170 (WP_260795928.1, 157 aa)
- RplP, Ribosomal protein L16/L10AE (COG0197): MOP44_RS10110 (WP_260795916.1, 153 aa)
- RplQ, Ribosomal protein L17 (COG0203): MOP44_RS10220 (WP_260795936.1, 160 aa)
- RplR, Ribosomal protein L18 (COG0256): MOP44_RS10155 (WP_260795925.1, 116 aa)
- RplS, Ribosomal protein L19 (COG0335): MOP44_RS15700 (WP_260796663.1, 120 aa)
- RplT, Ribosomal protein L20 (COG0292): MOP44_RS11035 (WP_260796090.1, 123 aa)
- RplU, Ribosomal protein L21 (COG0261): MOP44_RS05095 (WP_260794829.1, 109 aa)
- RplV, Ribosomal protein L22 (COG0091): MOP44_RS10100 (WP_260795914.1, 172 aa)
- RplW, Ribosomal protein L23 (COG0089): MOP44_RS10085 (WP_260795911.1, 97 aa)
- RplX, Ribosomal protein L24 (COG0198): MOP44_RS10130 (WP_313901071.1, 105 aa)
- RplY, Ribosomal protein L25 (general stress protein Ctc) (COG1825): MOP44_RS03665 (WP_260794552.1, 228 aa)
- RpmA, Ribosomal protein L27 (COG0211): MOP44_RS05100 (WP_260794830.1, 87 aa)
- RpmB, Ribosomal protein L28 (COG0227): MOP44_RS02705 (WP_260794360.1, 62 aa)
- RpmC, Ribosomal protein L29 (COG0255): MOP44_RS10115 (WP_260795917.1, 85 aa)
- RpmD, Ribosomal protein L30/L7E (COG1841): MOP44_RS10165 (WP_260795927.1, 62 aa)
- RpmE, Ribosomal protein L31 (COG0254): MOP44_RS18435 (WP_260791717.1, 71 aa)
- RpmF, Ribosomal protein L32 (COG0333): MOP44_RS09970 (WP_260795891.1, 61 aa)
- RpmG, Ribosomal protein L33 (COG0267): MOP44_RS10500 (WP_260795985.1, 49 aa)
- RpmH, Ribosomal protein L34 (COG0230): MOP44_RS02910 (WP_260794400.1, 51 aa)
- RpmI, Ribosomal protein L35 (COG0291): MOP44_RS11030 (WP_260796089.1, 65 aa)
- RpmJ, Ribosomal protein L36 (COG0257): MOP44_RS10195 (WP_026445768.1, 37 aa)
